# Dyrk2
Organism: Rattus norvegicus (translated from human by orthology)
Modification: phosphorylation

Substrates and sites (the sources may list a subunit or partner of the modifying enzyme):
Carhsp1: Ser30 [HPRD, PhosphoSite, SIGNOR, phosphoELM; PMID 15910284]; Ser32 [HPRD, PhosphoSite, SIGNOR, phosphoELM; PMID 15910284]; Ser41 [HPRD, PhosphoSite, SIGNOR, phosphoELM; PMID 21177848]
Crmp1: Ser522 [PhosphoSite, Sparser; PMID 16611631, 32655376]
Dpysl2: Ser522 [PhosphoSite]
Dpysl3: Thr509 [PhosphoNetworks, SIGNOR; PMID 16611631]; Thr514 [SIGNOR; PMID 16611631]; Ser518 [SIGNOR; PMID 16611631]; Ser522 [PhosphoNetworks, PhosphoSite, REACH, Sparser, dbPTM; PMID 16611631, 24914979, 32655376, 17081983]
Dyrk2: Tyr308 [PhosphoSite]
Eif4ebp1: Ser64 [HPRD, PhosphoSite, phosphoELM]
H3-3b: Thr46 [PhosphoSite]
Hsf1: Ser307 [PhosphoSite]; Ser326 [PhosphoSite, REACH, SIGNOR; PMID 33268814]
Jun: Ser246 [SIGNOR; PMID 22307329]
Mapt: Thr523 [PhosphoSite]
Psmc4: Thr25 [PhosphoSite, RLIMS-P, SIGNOR; PMID 26655835]
Stat3: Ser727 [KEA, dbPTM; PMID 12763138, 15465816, 16219639, 17875724, 18234692, 18599021, 18669648, 18691976, 19413330, 7701321]